Gene set: MIRBASE_MIR8783
Species: Gossypium raimondii
Database: PlantGSEA
Description: Predicted targets of miR8783

Genes (3):
- Gorai.011G127600
- Gorai.010G161400
- Gorai.009G168300
